A KEGG organism pathway
Organism: Pectobacterium actinidiae (Prokaryotes > Bacteria > Enterobacteria > Pectobacterium)
Projected from a reference pathway through KEGG orthologs, so not all of it need apply to this organism.

Reaction sequence 1 (genes listed for only part of it)
1) D-Glucose 1-phosphate => UDP-glucose. UTP + D-Glucose 1-phosphate <=> Diphosphate + UDP-glucose (R00289, EC 2.7.7.9). Catalysed by UTP--glucose-1-phosphate uridylyltransferase: M9782_09170, galU (M9782_12460).
2) UDP-glucose => Amylose. Reaction R00292. No gene is listed for this step.
3) From the substrate of step 1: D-Glucose 1-phosphate => ADP-glucose. ATP + D-Glucose 1-phosphate <=> Diphosphate + ADP-glucose (R00948, EC 2.7.7.27). Catalysed by glucose-1-phosphate adenylyltransferase: glgC (M9782_00340).
4) ADP-glucose => Amylose. ADP-glucose + Amylose <=> ADP + Amylose (R02421, EC 2.4.1.21). Catalysed by starch synthase: glgA (M9782_00335).
5) Amylose <=> Starch (R02110, EC 2.4.1.18). Catalysed by 1,4-alpha-glucan branching enzyme: glgB (M9782_00350).

Reaction sequence 2
1) Starch => D-Glucose 1-phosphate. Starch + Orthophosphate <=> Amylose + D-Glucose 1-phosphate (R02111, EC 2.4.1.1). Catalysed by glycogen phosphorylase: malP (M9782_00260), glgP (M9782_00330); 4-alpha-glucanotransferase: malQ (M9782_00255); glycogen debranching enzyme: glgX (M9782_00345).
2) D-Glucose 1-phosphate <=> D-Glucose 6-phosphate (R08639, EC 5.4.2.2). Catalysed by phosphoglucomutase: pgm (M9782_08655).

Further reactions
* D-Glucose => D-Glucose 6-phosphate. ATP + D-Glucose <=> ADP + D-Glucose 6-phosphate (R00299, EC 2.7.1.2). Catalysed by glucokinase: glk (M9782_08985).
* D-Glucose 6-phosphate <=> D-Fructose 6-phosphate (R00771, EC 5.3.1.9). Catalysed by glucose-6-phosphate isomerase: pgi (M9782_21165).
* UDP-glucose + D-Glucose 6-phosphate => alpha,alpha'-Trehalose 6-phosphate. UDP-glucose + alpha-D-Glucose 6-phosphate <=> UDP + alpha,alpha'-Trehalose 6-phosphate (R02737, EC 2.4.1.15). Catalysed by trehalose 6-phosphate synthase: M9782_12290.
* alpha,alpha'-Trehalose 6-phosphate => D-Glucose + D-Glucose 6-phosphate. H2O + alpha,alpha'-Trehalose 6-phosphate <=> D-Glucose + D-Glucose 6-phosphate (R00837, EC 3.2.1.122, 3.2.1.93). Catalysed by trehalose-6-phosphate hydrolase: treC (M9782_16405); maltose-6'-phosphate glucosidase: M9782_14880, M9782_17645.
* alpha,alpha'-Trehalose 6-phosphate => alpha,alpha-Trehalose. alpha,alpha'-Trehalose 6-phosphate + H2O <=> alpha,alpha-Trehalose + Orthophosphate (R02778, EC 3.1.3.12). Catalysed by trehalose 6-phosphate phosphatase: otsB (M9782_12285).
* alpha,alpha-Trehalose => alpha,alpha'-Trehalose 6-phosphate. alpha,alpha-Trehalose + Protein N(pi)-phospho-L-histidine <=> alpha,alpha'-Trehalose 6-phosphate + Protein histidine (R02780, EC 2.7.1.201). Catalysed by sugar PTS system EIIA component: crr (M9782_06500); trehalose PTS system EIIBC or EIIBCA component: treB (M9782_16400).
* Cellobiose => D-Glucose. Cellobiose + H2O <=> 2 D-Glucose (R00306, EC 3.2.1.21). Catalysed by beta-glucosidase: bglX (M9782_10335).
* Cellobiose => 6-Phospho-beta-D-glucosyl-(1,4)-D-glucose. Protein N(pi)-phospho-L-histidine + Cellobiose <=> Protein histidine + 6-Phospho-beta-D-glucosyl-(1,4)-D-glucose (R11172, EC 2.7.1.205). Catalysed by cellobiose PTS system EIIA component: M9782_01980, M9782_11655, M9782_17035, M9782_19715; cellobiose PTS system EIIB component: M9782_01860, M9782_01990, M9782_19700; cellobiose PTS system EIIC component: M9782_01855, M9782_01985, M9782_11660.
* 6-Phospho-beta-D-glucosyl-(1,4)-D-glucose => D-Glucose 6-phosphate + D-Glucose. 6-Phospho-beta-D-glucosyl-(1,4)-D-glucose + H2O <=> D-Glucose + D-Glucose 6-phosphate (R00839, EC 3.2.1.86). Catalysed by 6-phospho-beta-glucosidase: M9782_01850, M9782_01975, ascB (M9782_05275), M9782_06350, M9782_09210, M9782_09320, M9782_09850, M9782_13145, M9782_14520, ascB (M9782_14760), M9782_19705.
* Cellulose => Cellodextrin. Cellulose + H2O <=> Cellulose + Cellodextrin (R11307, EC 3.2.1.4). Catalysed by endoglucanase: M9782_14230.
* Cellodextrin => Cellobiose + D-Glucose. Cellodextrin + (n-2) H2O <=> (n-2) D-Glucose + Cellobiose (R02887, EC 3.2.1.21). Catalysed by beta-glucosidase: bglX.
* Cellodextrin <=> Cellobiose (R11308, EC 3.2.1.4). Catalysed by endoglucanase: M9782_14230.
* Maltose => Maltose 6'-phosphate. Protein N(pi)-phospho-L-histidine + Maltose <=> Protein histidine + Maltose 6'-phosphate (R04111, EC 2.7.1.208). Catalysed by alpha-glucoside PTS system EIICB component: M9782_14875; sugar PTS system EIIA component: crr; maltose/glucose PTS system EIICB component: M9782_17640.
* Maltose 6'-phosphate => D-Glucose + D-Glucose 6-phosphate. H2O + Maltose 6'-phosphate <=> D-Glucose + D-Glucose 6-phosphate (R00838, EC 3.2.1.122). Catalysed by maltose-6'-phosphate glucosidase: M9782_14880, M9782_17645.
* Maltose => D-Glucose + Amylose. Amylose + n D-Glucose <=> n Maltose (R05196, EC 2.4.1.25). Catalysed by 4-alpha-glucanotransferase: malQ.
* Dextrin => D-Glucose. Dextrin + H2O <=> D-Glucose + Dextrin (R01791, EC 3.2.1.10). Catalysed by oligo-1,6-glucosidase: M9782_14865.
* Sucrose => D-Glucose + D-Fructose. Sucrose + H2O <=> D-Fructose + D-Glucose (R00801, EC 3.2.1.10, 3.2.1.26). Catalysed by oligo-1,6-glucosidase: M9782_14865; beta-fructofuranosidase: M9782_04110, M9782_19950.
* D-Fructose => D-Fructose 6-phosphate. ATP + D-Fructose <=> ADP + D-Fructose 6-phosphate (R00760, EC 2.7.1.4). Catalysed by fructokinase: M9782_04125, mak (M9782_07605).
* Sucrose => Sucrose 6-phosphate. Sucrose + Protein N(pi)-phospho-L-histidine <=> Sucrose 6-phosphate + Protein histidine (R00811, EC 2.7.1.211). Catalysed by sucrose PTS system EIIBCA or EIIBC component: M9782_04115.
* Sucrose 6-phosphate => D-Fructose + D-Glucose 6-phosphate. Sucrose 6-phosphate + H2O <=> D-Fructose + D-Glucose 6-phosphate (R03921, EC 3.2.1.26). Catalysed by beta-fructofuranosidase: M9782_04110, M9782_19950.
* Isomaltose => D-Glucose. Isomaltose + H2O <=> alpha-D-Glucose + D-Glucose (R01718, EC 3.2.1.10). Catalysed by oligo-1,6-glucosidase: M9782_14865.
* UDP-glucose => Cellulose. UDP-glucose + Cellulose <=> UDP + Cellulose (R02889, EC 2.4.1.12). Catalysed by cellulose synthase (UDP-forming): bcsA (M9782_01660).
* beta-D-Glucoside => D-Glucose. beta-D-Glucoside + H2O <=> D-Glucose + ROH (R03527, EC 3.2.1.21). Catalysed by beta-glucosidase: bglX.

This pathway is Starch and sucrose metabolism - Pectobacterium actinidiae.
KEGG pathway pacb00500
Class: Metabolism > Carbohydrate metabolism

Modules complete in this genome
* Glycogen degradation, glycogen => glucose-6P (M00855)
* Glycogen biosynthesis, glucose-1P => glycogen/starch (M00854)
